Organism: Candidatus Koribacter versatilis Ellin345, genome GCF_000014005.1 (Acidobacteriota); 2 of 2 orthologous groups of one pathway present.

- AdhE, Succinate-semialdehyde dehydrogenase (COG1012; EC 1.2.1.16): ACID345_RS01935 (WP_011521184.1, 454 aa), ACID345_RS01940 (WP_011521186.1, 881 aa), ACID345_RS02030 (WP_011521207.1, 531 aa), ACID345_RS03510 (WP_011521492.1, 485 aa), ACID345_RS07110 (WP_011522185.1, 496 aa), ACID345_RS07435 (WP_011522247.1, 522 aa), ACID345_RS07515 (WP_011522263.1, 505 aa), ACID345_RS07875 (WP_011522335.1, 481 aa), ACID345_RS07885 (WP_011522337.1, 490 aa), ACID345_RS07895 (WP_011522339.1, 493 aa)
  (1) succinate semialdehyde + NADP(+) + H2O = succinate + NADPH + 2 H(+). (2) succinate semialdehyde + NAD(+) + H2O = succinate + NADH + 2 H(+)
- PutA, Proline dehydrogenase (COG0506; EC 1.5.5.2): ACID345_RS06890 (WP_011522142.1, 306 aa)
  L-proline + a quinone = (S)-1-pyrroline-5-carboxylate + a quinol + H(+)

Pathway or system: Proline degradation.
